Pathway: Arginine biosynthesis - Rickettsia australis
KEGG pathway rau00220
Organism: Rickettsia australis (Prokaryotes > Bacteria > Alphaproteobacteria > Rickettsia)
Projected from a reference pathway through KEGG orthologs, so not all of it need apply to this organism.
Class: Metabolism > Amino acid metabolism

Reactions:
- Ammonia => L-Glutamine. ATP + L-Glutamate + Ammonia <=> ADP + Orthophosphate + L-Glutamine (R00253, EC 6.3.1.2). Catalysed by glutamine synthetase: MC5_04495.
- L-Glutamate <=> Ammonia. L-Glutamate + NAD+ + H2O <=> 2-Oxoglutarate + Ammonia + NADH + H+ (R00243, EC 1.4.1.2). Catalysed by glutamate dehydrogenase: MC5_02225.
- 2-Oxoglutarate => L-Glutamate. L-Aspartate + 2-Oxoglutarate <=> Oxaloacetate + L-Glutamate (R00355, EC 2.6.1.1). Catalysed by aspartate aminotransferase: MC5_00845.
